(R)-pantothenate biosynthesis in Francisella opportunistica

Class: Cofactor biosynthesis. Proteins placed by automatic annotation (unreviewed entries).

Sub-pathway: (R)-pantoate from 3-methyl-2-oxobutanoate
Step 1 of 2: 3-methyl-2-oxobutanoate hydroxymethyltransferase (EC 2.1.2.11). Genes: panB (CGC43_02230, A0A345JQ82)
  (6R)-5,10-methylene-5,6,7,8-tetrahydrofolate + 3-methyl-2-oxobutanoate + H2O = 2-dehydropantoate + (6S)-5,6,7,8-tetrahydrofolate [RHEA:11824]

Sub-pathway: beta-alanine from L-aspartate
Step 1 of 1: aspartate 1-decarboxylase (EC 4.1.1.11). Genes: panD (CGC43_02220, A0A345JQ80)
  L-aspartate + H(+) = beta-alanine + CO2 [RHEA:19497]

Sub-pathway: (R)-pantothenate from (R)-pantoate and beta-alanine
Step 1 of 1: pantoate--beta-alanine ligase (AMP-forming) (EC 6.3.2.1). Genes: panC (CGC43_02225, A0A345JQ81)
  (R)-pantoate + beta-alanine + ATP = (R)-pantothenate + AMP + diphosphate + H(+) [RHEA:10912]
